# Arginine biosynthesis - Cottoperca gobio
KEGG pathway cgob00220
Organism: Cottoperca gobio (Eukaryotes > Animals > Fishes > other Teleostei)
Projected from a reference pathway through KEGG orthologs, so not all of it need apply to this organism.
Class: Metabolism > Amino acid metabolism

Urea cycle (module M00029, complete in this genome)
1) Ammonia => Carbamoyl phosphate. 2 ATP + Ammonia + CO2 + H2O <=> 2 ADP + Orthophosphate + Carbamoyl phosphate (R00149, EC 6.3.4.16). Catalysed by carbamoyl-phosphate synthase (ammonia): cps1 (115026190).
2) Carbamoyl phosphate + L-Ornithine => L-Citrulline. Carbamoyl phosphate + L-Ornithine <=> Orthophosphate + L-Citrulline (R01398, EC 2.1.3.3). Catalysed by ornithine carbamoyltransferase: otc (115026338).
3) L-Citrulline + L-Aspartate => N-(L-Arginino)succinate. ATP + L-Citrulline + L-Aspartate <=> AMP + Diphosphate + N-(L-Arginino)succinate (R01954, EC 6.3.4.5). Catalysed by argininosuccinate synthase: ass1 (115016499).
4) N-(L-Arginino)succinate => L-Arginine + Fumarate. N-(L-Arginino)succinate <=> Fumarate + L-Arginine (R01086, EC 4.3.2.1). Catalysed by argininosuccinate lyase: asl (115018900).
5) L-Arginine => L-Ornithine + Urea. L-Arginine + H2O <=> L-Ornithine + Urea (R00551, EC 3.5.3.1). Catalysed by arginase: arg2 (115027491), arg1 (115005212).

Ornithine-ammonia cycle (module M00978, partly present)
1) Ammonia => L-Glutamine. ATP + L-Glutamate + Ammonia <=> ADP + Orthophosphate + L-Glutamine (R00253, EC 6.3.1.2). Catalysed by glutamine synthetase: glulb (115007326), glula (115021990), 115016902.
2) L-Glutamine => Carbamoyl phosphate. 2 ATP + L-Glutamine + HCO3- + H2O <=> 2 ADP + Orthophosphate + L-Glutamate + Carbamoyl phosphate (R00575, EC 6.3.5.5). Catalysed by carbamoyl-phosphate synthase / aspartate carbamoyltransferase / dihydroorotase: 115028885.
3) Carbamoyl phosphate => L-Citrulline. Reaction R01398 (otc), as in step 2 of module M00029.
4) L-Citrulline => N-(L-Arginino)succinate. Reaction R01954 (ass1), as in step 3 of module M00029.
5) N-(L-Arginino)succinate => L-Arginine. Reaction R01086 (asl), as in step 4 of module M00029.
6) L-Arginine => CO2 + Ammonia. Reaction R13308. No gene is listed for this step.

Further reactions
  L-Glutamate => N-Acetyl-L-glutamate. Acetyl-CoA + L-Glutamate <=> CoA + N-Acetyl-L-glutamate (R00259, EC 2.3.1.1). Catalysed by N-acetylglutamate synthase: nags (115012631).
  N-Acetylornithine => L-Ornithine. N-Acetylornithine + H2O <=> Acetate + L-Ornithine (R00669, EC 3.5.1.14). Catalysed by aminoacylase: acy1 (115008844).
  L-Glutamate <=> Ammonia. L-Glutamate + NAD+ + H2O <=> 2-Oxoglutarate + Ammonia + NADH + H+ (R00243, EC 1.4.1.3). Catalysed by glutamate dehydrogenase (NAD(P)+): 115024359, 115024850.
  L-Glutamate <=> Ammonia. L-Glutamate + NADP+ + H2O <=> 2-Oxoglutarate + Ammonia + NADPH + H+ (R00248, EC 1.4.1.3). Catalysed by glutamate dehydrogenase (NAD(P)+): 115024359, 115024850.
  L-Arginine <=> L-Citrulline. 2 L-Arginine + 4 Oxygen + 3 NADPH + 3 H+ <=> 2 Nitric oxide + 2 L-Citrulline + 3 NADP+ + 4 H2O (R00557, EC 1.14.13.39). Catalysed by nitric-oxide synthase, brain: nos1 (115014031).
  L-Glutamine => Ammonia. L-Glutamine + H2O <=> L-Glutamate + Ammonia (R00256, EC 3.5.1.2, 6.3.5.5). Catalysed by glutaminase: glsb (115025986), gls2b (115008137), 115010708, glsa (115017326); carbamoyl-phosphate synthase / aspartate carbamoyltransferase / dihydroorotase: 115028885.
  2-Oxoglutarate => L-Glutamate. L-Alanine + 2-Oxoglutarate <=> Pyruvate + L-Glutamate (R00258, EC 2.6.1.2). Catalysed by alanine transaminase: 115006941, 115007249, si:ch211-217a12.1 (115025828), 115022101, gpt2 (115003549), gpt (115022537).
  2-Oxoglutarate => L-Glutamate. L-Aspartate + 2-Oxoglutarate <=> Oxaloacetate + L-Glutamate (R00355, EC 2.6.1.1). Catalysed by aspartate aminotransferase, cytoplasmic: got1l1 (115013666), got1 (115020030); aspartate aminotransferase, mitochondrial: got2 (115005117).

Compounds on the reference map, across all species
CO2; Ammonia; L-Glutamate; 2-Oxoglutarate; L-Aspartate; L-Arginine; L-Glutamine; L-Ornithine; Urea; Fumarate; Carbamoyl phosphate; L-Citrulline; N-Acetylornithine; N-Acetyl-L-glutamate; Urea-1-carboxylate; N-Acetyl-L-glutamate 5-semialdehyde; N-(L-Arginino)succinate; N-Acetyl-L-glutamate 5-phosphate; N-Acetyl-L-citrulline; LysW-L-glutamate; LysW-L-glutamyl 5-phosphate; LysW-L-glutamate 5-semialdehyde; LysW-L-ornithine

Modules complete in this genome
  Urea cycle (M00029)
  Arginine biosynthesis, ornithine => arginine (M00844)

Related pathways
  Citrate cycle (TCA cycle); Pyrimidine metabolism; Alanine, aspartate and glutamate metabolism; Arginine and proline metabolism; D-Amino acid metabolism; Nitrogen metabolism
